Organism: Chryseobacterium piscicola. Proteins placed by automatic annotation (unreviewed entries).

Member: glucuronate isomerase (EC 5.3.1.12). Genes: uxaC (B0A70_14840, A0A1N7MM89)
  aldehydo-D-galacturonate = keto-D-tagaturonate [RHEA:27702]
  D-glucuronate = D-fructuronate [RHEA:13049]

Pathway: pentose and glucuronate interconversion (carbohydrate metabolism) in Chryseobacterium piscicola.
